# PH01000105G0910 targets

Organism: Phyllostachys heterocycla
Source: PlantRegMap
Method: promoter scan with the factor's binding motif, no further support

Genes with the motif in their promoter (1033):
PH01002087G0060, PH01000059G0350, PH01000885G0340, PH01005647G0060, PH01000295G1040, PH01000525G0180, PH01000346G0160, PH01001395G0410, PH01001660G0300, PH01001556G0320, PH01000608G0040, PH01000078G0810, PH01004814G0030, PH01001028G0180, PH01000256G0200, PH01003299G0250, PH01001228G0140, PH01001560G0360, PH01000457G0630, PH01000876G0250, PH01005092G0020, PH01002078G0080, PH01003599G0040, PH01005219G0020, PH01000936G0260,
PH01000187G0410, PH01004998G0090, PH01000268G1060, PH01002741G0240, PH01003432G0190, PH01003761G0190, PH01000121G1130, PH01000222G0700, PH01001543G0160, PH01001568G0040, PH01000308G1010, PH01000179G0850, PH01000375G0060, PH01000669G0160, PH01000254G0780, PH01000003G4150, PH01002002G0220, PH01000213G0590, PH01002685G0190, PH01002354G0070, PH01002000G0040, PH01000071G0440, PH01000596G0230, PH01000868G0480, PH01000725G0390,
PH01000618G0170, PH01000985G0420, PH01000791G0710, PH01002841G0210, PH01001823G0210, PH01001111G0030, PH01001593G0420, PH01000427G0500, PH01000185G1240, PH01002072G0250, PH01001068G0380, PH01001009G0130, PH01000943G0590, PH01002853G0260, PH01002132G0070, PH01001680G0240, PH01001196G0200, PH01002587G0010, PH01003333G0050, PH01003107G0070, PH01002524G0210, PH01001657G0190, PH01000836G0690, PH01001069G0370, PH01001613G0100,
PH01000039G0180, PH01005485G0110, PH01000697G0130, PH01001572G0220, PH01003638G0080, PH01000943G0280, PH01001619G0180, PH01000743G0100, PH01002304G0180, PH01000287G0220, PH01000176G0870, PH01001217G0130, PH01000823G0570, PH01000467G0350, PH01001003G0360, PH01004949G0070, PH01005950G0020, PH01003145G0160, PH01000803G0550, PH01001410G0460, PH01000458G0650, PH01002029G0070, PH01000960G0590, PH01000169G1160, PH01002243G0120,
PH01004123G0010, PH01000669G0350, PH01000572G0530, PH01000482G0160, PH01000049G0290, PH01003139G0130, PH01000171G0860, PH01000297G0230, PH01001004G0240, PH01000445G0230, PH01002674G0080, PH01000297G0450, PH01000642G0520, PH01000155G1200, PH01003542G0170, PH01001115G0400, PH01001832G0290, PH01000316G0850, PH01000751G0500, PH01000149G0110, PH01001361G0080, PH01000483G0330, PH01000276G1170, PH01000256G1170, PH01000063G1660,
PH01000026G0720, PH01001549G0490, PH01004879G0020, PH01001620G0250, PH01000661G0740, PH01000549G0480, PH01000669G0030, PH01001037G0370, PH01000968G0240, PH01000525G0810, PH01000322G1030, PH01000224G1170, PH01001128G0590, PH01000604G0580, PH01001075G0590, PH01000438G0830, PH01002615G0190, PH01000289G0120, PH01001783G0090, PH01001573G0480, PH01000914G0650, PH01002102G0240, PH01000068G0320, PH01004615G0060, PH01002067G0400,
PH01000369G1000, PH01000059G1450, PH01000945G0040, PH01001014G0590, PH01000014G0400, PH01000336G0640, PH01000242G0930, PH01001459G0360, PH01000038G0990, PH01000156G0690, PH01001824G0090, PH01001291G0360, PH01005160G0040, PH01002073G0030, PH01000894G0770, PH01000973G0370, PH01014517G0010, PH01000606G0600, PH01001655G0060, PH01002854G0020, PH01000510G0760, PH01003560G0120, PH01001206G0170, PH01001346G0360, PH01001144G0430,
PH01000144G1430, PH01000390G0420, PH01000087G0880, PH01000129G0800, PH01003844G0030, PH01000001G1450, PH01000943G0170, PH01000685G0210, PH01002485G0110, PH01001765G0340, PH01001797G0450, PH01000109G1380, PH01000620G0300, PH01004198G0100, PH01000715G0370, PH01000346G0240, PH01000489G0600, PH01000540G0860, PH01003955G0100, PH01005612G0050, PH01001494G0310, PH01001588G0480, PH01003084G0140, PH01000428G0940, PH01000766G0300,
PH01004342G0110, PH01000885G0620, PH01002036G0290, PH01005467G0050, PH01001881G0080, PH01003317G0020, PH01000872G0550, PH01001154G0390, PH01000193G0150, PH01000049G0360, PH01001624G0300, PH01001903G0030, PH01001987G0080, PH01000161G0830, PH01002997G0170, PH01003856G0030, PH01000064G2010, PH01001473G0140, PH01001255G0300, PH01000170G1220, PH01000309G0650, PH01001938G0370, PH01003663G0220, PH01003554G0180, PH01000955G0580,
PH01000049G0260, PH01000815G0010, PH01001514G0220, PH01004218G0110, PH01000888G0490, PH01000240G1190, PH01000564G0320, PH01001001G0330, PH01001726G0060, PH01000235G0700, PH01002402G0140, PH01000265G0860, PH01005225G0030, PH01004523G0030, PH01004583G0070, PH01000000G0980, PH01000242G0910, PH01001412G0460, PH01001539G0130, PH01000009G0060, PH01000628G0090, PH01003692G0050, PH01000203G0690, PH01000005G1200, PH01001470G0190,
PH01000001G2410, PH01000160G0440, PH01000025G2130, PH01003464G0150, PH01001571G0290, PH01000313G0190, PH01000710G0850, PH01001071G0580, PH01000493G0280, PH01000948G0270, PH01000659G0130, PH01003059G0240, PH01002712G0150, PH01001301G0200, PH01000116G0480, PH01001597G0070, PH01000042G1600, PH01002601G0250, PH01000745G0660, PH01003338G0030, PH01002329G0200, PH01000502G0320, PH01000062G1530, PH01001413G0320, PH01000814G0170,
PH01000032G0070, PH01001845G0170, PH01000665G0590, PH01001053G0380, PH01000604G0930, PH01000773G0420, PH01004819G0070, PH01000765G0050, PH01000163G0880, PH01001785G0290, PH01000190G1380, PH01000032G0810, PH01000658G0740, PH01000145G0550, PH01002249G0290, PH01000164G0070, PH01000081G0620, PH01000376G0060, PH01000444G0920, PH01001885G0100, PH01002573G0200, PH01000356G0540, PH01000061G0100, PH01002657G0290, PH01001457G0410,
PH01000084G0850, PH01000005G2110, PH01000021G2400, PH01001658G0220, PH01000405G0390, PH01001556G0330, PH01000507G0310, PH01000012G1090, PH01000434G0060, PH01001084G0070, PH01001664G0170, PH01001067G0310, PH01000397G0230, PH01000897G0270, PH01001528G0430, PH01066149G0010, PH01000094G1770, PH01004591G0010, PH01000140G0940, PH01000006G3570, PH01002056G0290, PH01000049G0050, PH01003991G0070, PH01001255G0430, PH01004214G0020,
PH01001372G0050, PH01004273G0140, PH01001958G0130, PH01000096G0850, PH01004401G0170, PH01002324G0030, PH01000197G0580, PH01002916G0230, PH01004659G0030, PH01002211G0290, PH01000316G0270, PH01000211G0140, PH01000076G1530, PH01005258G0010, PH01001071G0200, PH01003968G0010, PH01000135G1100, PH01004710G0110, PH01000081G1170, PH01001907G0370, PH01001601G0310, PH01002975G0270, PH01002036G0260, PH01000742G0190, PH01003163G0160,
PH01001071G0480, PH01004866G0070, PH01000028G1180, PH01001005G0700, PH01002866G0210, PH01001099G0640, PH01000666G0660, PH01004120G0030, PH01001018G0530, PH01000494G0470, PH01000410G0040, PH01000085G1330, PH01000659G0070, PH01001811G0380, PH01000913G0420, PH01000254G0610, PH01003742G0160, PH01001001G0050, PH01000070G0450, PH01002702G0180, PH01004709G0060, PH01003110G0190, PH01003715G0160, PH01000662G0600, PH01001391G0430,
PH01000077G1120, PH01000215G0450, PH01003276G0050, PH01003525G0050, PH01004624G0020, PH01016513G0010, PH01000845G0230, PH01000152G0970, PH01001071G0020, PH01000517G0590, PH01002743G0050, PH01001808G0250, PH01000257G0520, PH01181312G0010, PH01000295G0040, PH01000697G0780, PH01002819G0060, PH01000162G0410, PH01003880G0140, PH01004762G0030, PH01001872G0070, PH01005107G0030, PH01000548G0550, PH01002684G0020, PH01001333G0060,
PH01003472G0080, PH01000166G1060, PH01000172G0190, PH01000429G0720, PH01000147G0010, PH01002913G0170, PH01109541G0010, PH01002336G0240, PH01001110G0420, PH01000005G3210, PH01002737G0060, PH01000978G0660, PH01004968G0060, PH01004459G0060, PH01003072G0180, PH01002783G0220, PH01000264G0120, PH01007832G0020, PH01000000G5090, PH01000291G1250, PH01000561G0400, PH01001122G0120, PH01000041G2300, PH01000513G0710, PH01002514G0230,
PH01000383G0480, PH01000789G0750, PH01000015G2160, PH01000389G0830, PH01000876G0080, PH01000267G1460, PH01001328G0500, PH01002701G0020, PH01000286G0630, PH01001795G0090, PH01004854G0090, PH01003641G0110, PH01000995G0530, PH01006027G0040, PH01004034G0030, PH01006233G0070, PH01000520G0490, PH01000735G0550, PH01000238G0560, PH01001756G0230, PH01000438G0330, PH01000696G0210, PH01000726G0020, PH01003181G0030, PH01000071G1300,
PH01006362G0040, PH01000015G1320, PH01000703G0460, PH01000024G1270, PH01000505G0440, PH01000027G0760, PH01001907G0360, PH01002866G0090, PH01000065G0040, PH01001463G0180, PH01000685G0570, PH01001472G0120, PH01000547G0500, PH01000315G0560, PH01000033G0110, PH01002815G0130, PH01001248G0010, PH01000414G0890, PH01000006G0610, PH01001518G0250, PH01000868G0600, PH01001113G0110, PH01006211G0020, PH01004881G0020, PH01002616G0280,
PH01001478G0070, PH01001995G0240, PH01002680G0160, PH01000005G0050, PH01001365G0170, PH01000145G0810, PH01001493G0410, PH01001968G0340, PH01000119G1130, PH01000123G0060, PH01000503G0730, PH01001298G0410, PH01000344G0750, PH01003163G0170, PH01002341G0190, PH01000407G0070, PH01002755G0200, PH01003783G0120, PH01001026G0190, PH01000903G0370, PH01000596G0240, PH01005866G0020, PH01000955G0510, PH01001876G0360, PH01005673G0050,
PH01000878G0500, PH01002405G0090, PH01001016G0290, PH01000079G1090, PH01000545G0820, PH01000421G0660, PH01000796G0560, PH01000158G0540, PH01003769G0060, PH01001120G0590, PH01002295G0190, PH01000602G0260, PH01007162G0040, PH01000219G0350, PH01002961G0180, PH01005492G0020, PH01000539G0640, PH01001874G0300, PH01000311G1080, PH01006249G0040, PH01000648G0210, PH01000464G0410, PH01003169G0110, PH01000257G0970, PH01001983G0020,
PH01000092G1590, PH01000540G0410, PH01002471G0320, PH01000154G1090, PH01000118G1660, PH01002168G0020, PH01000997G0250, PH01002391G0070, PH01000056G1640, PH01003892G0170, PH01001882G0330, PH01000084G0750, PH01003289G0040, PH01000107G1650, PH01000230G0500, PH01001950G0080, PH01003257G0070, PH01000787G0610, PH01001468G0080, PH01000001G4970, PH01000063G0140, PH01003023G0230, PH01002324G0300, PH01007172G0030, PH01000778G0440,
PH01003371G0130, PH01000018G0620, PH01001210G0520, PH01002838G0070, PH01000136G0200, PH01003109G0250, PH01002314G0300, PH01002405G0050, PH01002085G0130, PH01000282G1230, PH01002122G0060, PH01000839G0460, PH01000010G1070, PH01000192G0390, PH01000482G0350, PH01000004G2870, PH01000590G0070, PH01000186G1170, PH01000541G0620, PH01004426G0030, PH01002782G0350, PH01000117G1390, PH01004446G0090, PH01003097G0160, PH01005143G0030,
PH01001058G0270, PH01005433G0090, PH01001918G0370, PH01000859G0170, PH01002369G0110, PH01000777G0470, PH01004792G0040, PH01000541G0630, PH01001406G0170, PH01000145G0510, PH01001070G0070, PH01002550G0280, PH01000135G1210, PH01003619G0120, PH01001214G0190, PH01000072G0330, PH01000031G0520, PH01000293G0540, PH01000614G0390, PH01000087G1630, PH01000289G0780, PH01000433G0740, PH01003123G0140, PH01000605G0560, PH01001852G0260,
PH01001264G0260, PH01000129G0650, PH01000181G0660, PH01000197G0570, PH01000000G2350, PH01001678G0350, PH01000010G2770, PH01000106G1230, PH01003425G0180, PH01001054G0050, PH01000713G0790, PH01000507G1040, PH01003708G0150, PH01000277G0760, PH01000935G0040, PH01004541G0080, PH01002907G0060, PH01000064G1900, PH01000919G0300, PH01004619G0010, PH01000113G0020, PH01000031G0410, PH01000877G0130, PH01000911G0310, PH01002372G0220,
PH01000655G0500, PH01000233G0270, PH01003517G0160, PH01000144G0700, PH01000523G0850, PH01001292G0040, PH01000027G2140, PH01003235G0090, PH01001739G0210, PH01000261G0670, PH01000320G0750, PH01000408G0360, PH01000181G0090, PH01003738G0130, PH01001775G0210, PH01002224G0190, PH01000077G0240, PH01000635G0510, PH01000511G0690, PH01000888G0440, PH01000191G0800, PH01001636G0250, PH01001116G0310, PH01001232G0170, PH01000602G0180,
PH01000579G0090, PH01002297G0300, PH01000088G0190, PH01000830G0420, PH01000600G0470, PH01001078G0190, PH01000548G0160, PH01000606G0390, PH01000021G0190, PH01000831G0490, PH01005885G0040, PH01001221G0180, PH01003178G0150, PH01000604G0620, PH01000845G0490, PH01000008G0500, PH01001826G0050, PH01000379G0740, PH01000005G4150, PH01001872G0420, PH01000118G0790, PH01006110G0020, PH01002795G0040, PH01000726G0780, PH01000004G3000,
PH01004013G0020, PH01003908G0050, PH01000447G0830, PH01000688G0030, PH01007883G0010, PH01000297G0870, PH01002250G0270, PH01000652G0020, PH01004060G0120, PH01000348G0950, PH01002392G0230, PH01000044G2020, PH01000027G1560, PH01000028G2140, PH01007272G0010, PH01002051G0190, PH01005237G0060, PH01002038G0020, PH01002719G0170, PH01000765G0720, PH01001652G0230, PH01005027G0040, PH01000838G0360, PH01003350G0080, PH01005573G0040,
PH01001959G0020, PH01000065G0670, PH01000715G0380, PH01000185G0440, PH01000219G0340, PH01000248G0420, PH01000000G2870, PH01001829G0260, PH01000268G0120, PH01000873G0510, PH01001236G0110, PH01000513G0690, PH01000021G2350, PH01002911G0090, PH01002284G0050, PH01000871G0650, PH01000873G0200, PH01002243G0270, PH01000314G0440, PH01002033G0150, PH01002144G0260, PH01000017G0730, PH01002820G0030, PH01000346G0180, PH01000483G0380,
PH01000966G0270, PH01002124G0290, PH01003156G0040, PH01001981G0280, PH01000357G0030, PH01000049G1950, PH01002143G0170, PH01002234G0150, PH01000613G0470, PH01002161G0050, PH01000094G0860, PH01004090G0110, PH01001734G0310, PH01001791G0500, PH01001747G0240, PH01004500G0150, PH01000134G1470, PH01001325G0370, PH01000328G0290, PH01005255G0070, PH01003685G0160, PH01000993G0280, PH01004100G0070, PH01001779G0350, PH01000677G0440,
PH01001439G0300, PH01001175G0040, PH01002960G0150, PH01000295G0320, PH01000022G0900, PH01004915G0020, PH01004280G0170, PH01000235G0910, PH01005277G0080, PH01002416G0270, PH01000496G0500, PH01004609G0030, PH01000594G0200, PH01000200G0090, PH01000013G2740, PH01001052G0090, PH01001523G0070, PH01000836G0590, PH01001425G0190, PH01000154G0630, PH01001122G0330, PH01000364G0810, PH01001138G0210, PH01003617G0070, PH01002597G0200,
PH01000863G0460, PH01000005G1190, PH01002626G0090, PH01001099G0510, PH01000180G1200, PH01001642G0300, PH01000181G1000, PH01001382G0040, PH01000276G0060, PH01000200G0890, PH01000185G0120, PH01001777G0410, PH01000188G1330, PH01000343G0220, PH01001816G0080, PH01002722G0170, PH01002432G0280, PH01002669G0020, PH01000767G0600, PH01001472G0070, PH01000055G1070, PH01000907G0160, PH01001360G0290, PH01000587G0930, PH01001472G0200,
PH01004308G0010, PH01000017G1140, PH01000026G1950, PH01002954G0020, PH01007713G0010, PH01000397G0090, PH01002080G0420, PH01000031G1960, PH01004133G0040, PH01000068G0630, PH01000434G0460, PH01003587G0080, PH01000059G0210, PH01000005G1210, PH01000243G0760, PH01002964G0120, PH01001723G0390, PH01001114G0220, PH01002692G0240, PH01000195G1020, PH01003131G0110, PH01000049G0730, PH01000114G0450, PH01003062G0200, PH01000635G0370,
PH01000120G1750, PH01000123G0910, PH01005757G0030, PH01001446G0150, PH01000354G0150, PH01000698G0290, PH01000423G0790, PH01000062G0240, PH01000980G0280, PH01001507G0410, PH01003130G0250, PH01000608G0220, PH01007786G0030, PH01001308G0210, PH01001056G0390, PH01002800G0200, PH01000675G0560, PH01000128G0090, PH01001520G0350, PH01003405G0130, PH01000505G0640, PH01000117G0220, PH01001444G0340, PH01001030G0380, PH01000146G1150,
PH01001011G0290, PH01000877G0440, PH01000465G0670, PH01003923G0120, PH01003849G0070, PH01000667G0240, PH01000267G0630, PH01000460G0750, PH01002860G0040, PH01003058G0170, PH01001674G0140, PH01000673G0410, PH01000978G0360, PH01000251G0030, PH01000585G0840, PH01001259G0100, PH01002603G0260, PH01003671G0100, PH01004260G0020, PH01000693G0620, PH01000207G0710, PH01001610G0110, PH01001584G0050, PH01002823G0080, PH01000573G0230,
PH01003280G0180, PH01000356G0330, PH01001958G0290, PH01002161G0020, PH01002174G0080, PH01002629G0020, PH01000773G0240, PH01004300G0070, PH01001016G0150, PH01003722G0110, PH01000407G0920, PH01000299G0150, PH01000673G0680, PH01002168G0330, PH01000743G0080, PH01005610G0050, PH01005298G0050, PH01001001G0360, PH01000723G0460, PH01000442G0300, PH01000041G0880, PH01000006G2600, PH01000464G0140, PH01003619G0010, PH01000183G0640,
PH01000014G2120, PH01001005G0400, PH01002705G0180, PH01003358G0130, PH01001421G0320, PH01005158G0050, PH01000218G0290, PH01000003G2710, PH01000826G0530, PH01003162G0140, PH01000292G1100, PH01001546G0320, PH01000691G0260, PH01000773G0480, PH01000416G0920, PH01001418G0300, PH01000347G0020, PH01001523G0130, PH01001347G0250, PH01001954G0410, PH01000198G0810, PH01002498G0210, PH01000138G0430, PH01002617G0110, PH01000207G0500,
PH01000400G0300, PH01001557G0090, PH01000582G0630, PH01000095G1720, PH01003860G0100, PH01003832G0070, PH01001222G0560, PH01000639G0210, PH01010433G0010, PH01001102G0170, PH01002470G0140, PH01002768G0040, PH01000224G0980, PH01002812G0170, PH01000030G1490, PH01001865G0050, PH01000276G0140, PH01000431G0600, PH01000344G0020, PH01000753G0380, PH01000390G0850, PH01002102G0250, PH01001263G0420, PH01000012G0950, PH01004674G0050,
PH01000018G0430, PH01003574G0070, PH01000524G0850, PH01001029G0210, PH01000751G0410, PH01000605G0340, PH01003994G0080, PH01000407G0050, PH01000010G1610, PH01006252G0020, PH01000945G0300, PH01000163G0640, PH01000000G2120, PH01000052G0290, PH01000017G1950, PH01002000G0440, PH01002623G0180, PH01000029G0960, PH01000019G1410, PH01161271G0010, PH01003240G0050, PH01000259G1230, PH01001219G0450, PH01003574G0050, PH01001841G0490,
PH01000597G0590, PH01000326G0720, PH01000019G1930, PH01004383G0060, PH01003828G0130, PH01000966G0170, PH01000069G0270, PH01000345G0790, PH01000816G0510, PH01002221G0050, PH01000272G1140, PH01017256G0010, PH01006348G0020, PH01001865G0040, PH01000765G0460, PH01000413G0950, PH01000057G0860, PH01001659G0170, PH01000511G0740, PH01001141G0110, PH01001837G0340, PH01000378G0600, PH01000382G0290, PH01000034G1480, PH01000490G0890,
PH01000745G0670, PH01002866G0160, PH01000866G0120, PH01001920G0160, PH01000064G2200, PH01001955G0160, PH01004652G0010, PH01001251G0210, PH01002533G0110, PH01004483G0030, PH01000430G0540, PH01001138G0400, PH01001634G0210, PH01000567G0470, PH01000023G0350, PH01000511G0150, PH01000914G0240, PH01000050G0440, PH01002753G0060, PH01000722G0200, PH01000655G0670, PH01000083G0380, PH01000090G0080, PH01000400G0680, PH01001355G0400,
PH01000333G0630, PH01005162G0020, PH01001214G0280, PH01004221G0070, PH01000041G0290, PH01000058G1810, PH01006423G0020, PH01000343G0170
